Organism: Hemiprocne comata. Proteins placed by automatic annotation (unreviewed entries).

Other members. Genes: Th_0 (HEMCOM_R02355, A0A7K9CY21)

Pathway: dopamine biosynthesis (catecholamine biosynthesis) in Hemiprocne comata.
